Organism: Crassaminicella thermophila. Proteins placed by automatic annotation (unreviewed entries).

Sub-pathway: GMP from XMP (L-Gln route)
Step 1 of 1: GMP synthase (glutamine-hydrolyzing) (EC 6.3.5.2). Genes: guaA (FQB35_12340, A0A5C0SGF5)
  XMP + L-glutamine + ATP + H2O = GMP + L-glutamate + AMP + diphosphate + 2 H(+) [RHEA:11680]

Pathway: GMP biosynthesis (purine metabolism) in Crassaminicella thermophila.
